Pathway: Ribosome biogenesis in eukaryotes - Pseudarthrobacter oxydans
KEGG pathway pok03008
Organism: Pseudarthrobacter oxydans (Prokaryotes > Bacteria > Actinomycetota > Pseudarthrobacter)
The steps and any description are KEGG's general ones. This genome's genes are matched to them by orthology.
Class: Genetic Information Processing > Translation

## Genes
  rnc (SMD14_12130): ribonuclease III [K03685; EC 3.1.26.3]
  orn (SMD14_11860): oligoribonuclease [K13288; EC 3.1.-.-]
